Urate degradation in Cnemophilus loriae

Class: Purine metabolism. Proteins placed by automatic annotation (unreviewed entries).

Sub-pathway: (S)-allantoin from urate
Step 1 of 3: factor independent urate hydroxylase (EC 1.7.3.3). Genes: Uox (CNELOR_R04936, A0A7K8AI28)
  urate + O2 + H2O = 5-hydroxyisourate + H2O2 [RHEA:21368]
